Prephenate biosynthesis in Oryza barthii

Class: Metabolic intermediate biosynthesis. Proteins placed by automatic annotation (unreviewed entries).

Sub-pathway: prephenate from chorismate
Step 1 of 1: chorismate mutase (EC 5.4.99.5). Genes: OBART01G32020 (A0A0D3EUC9), OBART02G06120 (A0A0D3F1K5), OBART08G16190 (A0A0D3H0R3), OBART12G16760 (A0A0D3HW20)
  chorismate = prephenate [RHEA:13897]
